One subsystem of AGORA2 Clostridium cadaveris AGR2141, a genome-scale metabolic model of Clostridium cadaveris AGR2141, version 2.01: 5 reactions and 2 genes.

- 2 Acetyl-CoA <-> Acetoacetyl-CoA + Coenzyme A in the cytosol. Acetyl Coenzyme A C-Acetyltransferase (EC 2.3.1.9), encoded by g.208696.CDS.1709 or g.208696.CDS.1709. Rhea 21039; KEGG R00238; MetaNetX MNXR95194.
- C-(3-Indolyl)-glycerol 3-phosphate + L-serine -> Glyceraldehyde 3-phosphate + Water + L-tryptophan in the cytosol. tryptophan synthase (indoleglycerol phosphate) (EC 4.2.1.20), encoded by g.208696.CDS.3100. MetaNetX MNXR7565.
- Water + L-tryptophan -> Indole + Ammonium + Pyruvate in the cytosol. Tryptophanase (L-tryptophan) irreversible, no gene assigned.
- Indole + L-serine -> Water + L-tryptophan in the cytosol. tryptophan synthase (indole) (EC 4.2.1.122, 4.2.1.20), encoded by g.208696.CDS.3100.
- C-(3-Indolyl)-glycerol 3-phosphate -> Glyceraldehyde 3-phosphate + Indole in the cytosol. tryptophan synthase (indoleglycerol phosphate) (EC 4.1.2.8, 4.2.1.20), encoded by g.208696.CDS.3100.

Subsystem: Tryptophan metabolism